Organism: Bacteroides oleiciplenus YIT 12058. Proteins placed by automatic annotation (unreviewed entries).

Member: nitrite reductase (cytochrome; ammonia-forming) (EC 1.7.2.2). Genes: nrfA (HMPREF9447_03413, K9DWU4)
  6 Fe(III)-[cytochrome c] + NH4(+) + 2 H2O = 6 Fe(II)-[cytochrome c] + nitrite + 8 H(+) [RHEA:13089]

Pathway: nitrate reduction (assimilation) (nitrogen metabolism) in Bacteroides oleiciplenus YIT 12058.
